# Inositol phosphate metabolism - Pontimonas salivibrio
KEGG pathway psai00562
Organism: Pontimonas salivibrio (Prokaryotes > Bacteria > Actinomycetota > Pontimonas)
Derived from the reference map by orthology, which does not show that the pathway is active here.
Only part of this genome's gene assignments is listed here.
Class: Metabolism > Carbohydrate metabolism

Reactions
* 1D-myo-Inositol 3-phosphate => myo-Inositol. 1D-myo-Inositol 3-phosphate + H2O <=> myo-Inositol + Orthophosphate (R01187, EC 3.1.3.25). Catalysed by myo-inositol-1(or 4)-monophosphatase: C3B54_111764.
* Inositol 1-phosphate => myo-Inositol. Inositol 1-phosphate + H2O <=> myo-Inositol + Orthophosphate (R01185, EC 3.1.3.25). Catalysed by myo-inositol-1(or 4)-monophosphatase: C3B54_111764.
* Glycerone phosphate => D-Glyceraldehyde 3-phosphate. D-Glyceraldehyde 3-phosphate <=> Glycerone phosphate (R01015, EC 5.3.1.1). Catalysed by triosephosphate isomerase (TIM): C3B54_111057.
* myo-Inositol 4-phosphate => myo-Inositol. myo-Inositol 4-phosphate + H2O <=> myo-Inositol + Orthophosphate (R01186, EC 3.1.3.25). Catalysed by myo-inositol-1(or 4)-monophosphatase: C3B54_111764.
